# Cyanoamino acid metabolism - Mycolicibacterium rhodesiae
KEGG pathway mrh00460
Organism: Mycolicibacterium rhodesiae (Prokaryotes > Bacteria > Actinomycetota > Mycolicibacterium)
The steps and any description are KEGG's general ones. This genome's genes are matched to them by orthology.
Class: Metabolism > Metabolism of other amino acids

Reactions
- alpha-Aminopropiononitrile => Alanine. alpha-Aminopropiononitrile + 2 H2O <=> Alanine + Ammonia (R03542, EC 3.5.5.1). Catalysed by nitrilase: MycrhN_6282.
- gamma-Amino-gamma-cyanobutanoate => Glutamate. gamma-Amino-gamma-cyanobutanoate + 2 H2O <=> Glutamate + Ammonia (R01887, EC 3.5.5.1). Catalysed by nitrilase: MycrhN_6282.
- L-Asparagine => L-Aspartate. L-Asparagine + H2O <=> L-Aspartate + Ammonia (R00485, EC 3.5.1.1). Catalysed by L-asparaginase: MycrhN_5261.
- 3-Cyano-L-alanine => gamma-Glutamyl-beta-cyanoalanine. 3-Cyano-L-alanine + L-Glutamate <=> gamma-Glutamyl-beta-cyanoalanine + H2O (R03970, EC 2.3.2.2). Catalysed by gamma-glutamyltranspeptidase / glutathione hydrolase: MycrhN_5342.
- 3-Aminopropiononitrile => gamma-Glutamyl-beta-aminopropiononitrile. 3-Aminopropiononitrile + L-Glutamate <=> gamma-Glutamyl-beta-aminopropiononitrile + H2O (R03971, EC 2.3.2.2). Catalysed by gamma-glutamyltranspeptidase / glutathione hydrolase: MycrhN_5342.
- Dhurrin => (S)-4-Hydroxymandelonitrile. Dhurrin + H2O <=> (S)-4-Hydroxymandelonitrile + beta-D-Glucose (R10035, EC 3.2.1.21). Catalysed by beta-glucosidase: MycrhN_2036.
- Glycine <=> L-Serine. 5,10-Methylenetetrahydrofolate + Glycine + H2O <=> Tetrahydrofolate + L-Serine (R00945, EC 2.1.2.1). Catalysed by glycine hydroxymethyltransferase: MycrhN_3533.
- Prunasin => Mandelonitrile. Prunasin + H2O <=> Mandelonitrile + D-Glucose (R02558, EC 3.2.1.21). Catalysed by beta-glucosidase: MycrhN_2036.
- Amygdalin => Prunasin. Prunasin + D-Glucose <=> Amygdalin + H2O (R02985, EC 3.2.1.21). Catalysed by beta-glucosidase: MycrhN_2036.
- Lotaustralin => (2R)-2-Hydroxy-2-methylbutanenitrile. Lotaustralin + H2O <=> (2R)-2-Hydroxy-2-methylbutanenitrile + beta-D-Glucose (R10039, EC 3.2.1.21). Catalysed by beta-glucosidase: MycrhN_2036.
- Linamarin => Acetone cyanohydrin. Linamarin + H2O <=> Acetone cyanohydrin + beta-D-Glucose (R10040, EC 3.2.1.21). Catalysed by beta-glucosidase: MycrhN_2036.
